Phosphatidylglycerol biosynthesis in Serinus canaria

Class: Phospholipid metabolism. Proteins placed by automatic annotation (unreviewed entries).

Sub-pathway: phosphatidylglycerol from CDP-diacylglycerol
Step 1 of 2: CDP-diacylglycerol--glycerol-3-phosphate 1-phosphatidyltransferase (EC 2.7.8.5). Genes: PGS1 (A0A8C9NBR7)
  a CDP-1,2-diacyl-sn-glycerol + sn-glycerol 3-phosphate = a 1,2-diacyl-sn-glycero-3-phospho-(1'-sn-glycero-3'-phosphate) + CMP + H(+) [RHEA:12593]
